Pathway: Lysine biosynthesis - Rhodococcus coprophilus
KEGG pathway rcr00300
Organism: Rhodococcus coprophilus (Prokaryotes > Bacteria > Actinomycetota > Rhodococcus)
Projected from a reference pathway through KEGG orthologs, so not all of it need apply to this organism.
Class: Metabolism > Amino acid metabolism

## Lysine biosynthesis, succinyl-DAP pathway, aspartate => lysine (module M00016, complete in this genome)
1) L-Aspartate => 4-Phospho-L-aspartate. ATP + L-Aspartate <=> ADP + 4-Phospho-L-aspartate (R00480, EC 2.7.2.4). Catalysed by aspartate kinase: lysC (NCTC10994_02293).
2) 4-Phospho-L-aspartate => L-Aspartate 4-semialdehyde. L-Aspartate 4-semialdehyde + Orthophosphate + NADP+ <=> 4-Phospho-L-aspartate + NADPH + H+ (R02291, EC 1.2.1.11). Catalysed by aspartate-semialdehyde dehydrogenase: asd (NCTC10994_02292).
3) L-Aspartate 4-semialdehyde => (2S,4S)-4-Hydroxy-2,3,4,5-tetrahydrodipicolinate. L-Aspartate 4-semialdehyde + Pyruvate <=> (2S,4S)-4-Hydroxy-2,3,4,5-tetrahydrodipicolinate + H2O (R10147, EC 4.3.3.7). Catalysed by 4-hydroxy-tetrahydrodipicolinate synthase: dapA3 (NCTC10994_00872).
4) (2S,4S)-4-Hydroxy-2,3,4,5-tetrahydrodipicolinate => 2,3,4,5-Tetrahydrodipicolinate. 2,3,4,5-Tetrahydrodipicolinate + NAD+ + H2O <=> (2S,4S)-4-Hydroxy-2,3,4,5-tetrahydrodipicolinate + NADH + H+ (R04198, EC 1.17.1.8). Catalysed by 4-hydroxy-tetrahydrodipicolinate reductase: dapB (NCTC10994_00878). Alternatively: 2,3,4,5-Tetrahydrodipicolinate + NADP+ + H2O <=> (2S,4S)-4-Hydroxy-2,3,4,5-tetrahydrodipicolinate + NADPH + H+ (R04199, EC 1.17.1.8). Catalysed by 4-hydroxy-tetrahydrodipicolinate reductase: dapB.
5) 2,3,4,5-Tetrahydrodipicolinate => N-Succinyl-2-L-amino-6-oxoheptanedioate. Succinyl-CoA + 2,3,4,5-Tetrahydrodipicolinate + H2O <=> CoA + N-Succinyl-2-L-amino-6-oxoheptanedioate (R04365, EC 2.3.1.117). Catalysed by 2,3,4,5-tetrahydropyridine-2,6-dicarboxylate N-succinyltransferase: dapD (NCTC10994_01465).
6) N-Succinyl-2-L-amino-6-oxoheptanedioate <=> N-Succinyl-LL-2,6-diaminoheptanedioate. N-Succinyl-LL-2,6-diaminoheptanedioate + 2-Oxoglutarate <=> N-Succinyl-2-L-amino-6-oxoheptanedioate + L-Glutamate (R04475, EC 2.6.1.17). Catalysed by acetylornithine/N-succinyldiaminopimelate aminotransferase: argD (NCTC10994_00268); N-succinyldiaminopimelate aminotransferase: dapC (NCTC10994_01833).
7) N-Succinyl-LL-2,6-diaminoheptanedioate => LL-2,6-Diaminoheptanedioate. N-Succinyl-LL-2,6-diaminoheptanedioate + H2O <=> Succinate + LL-2,6-Diaminoheptanedioate (R02734, EC 3.5.1.18). Catalysed by succinyl-diaminopimelate desuccinylase: dapE_3 (NCTC10994_01464).
8) LL-2,6-Diaminoheptanedioate <=> meso-2,6-Diaminoheptanedioate (R02735, EC 5.1.1.7). Catalysed by diaminopimelate epimerase: dapF (NCTC10994_00841).
9) meso-2,6-Diaminoheptanedioate => L-Lysine. meso-2,6-Diaminoheptanedioate <=> L-Lysine + CO2 (R00451, EC 4.1.1.20). Catalysed by diaminopimelate decarboxylase: lysA (NCTC10994_01183).

## Further reactions
- meso-2,6-Diaminoheptanedioate => UDP-N-acetylmuramoyl-L-alanyl-gamma-D-glutamyl-meso-2,6-diaminopimelate. ATP + UDP-N-acetylmuramoyl-L-alanyl-D-glutamate + meso-2,6-Diaminoheptanedioate <=> ADP + Orthophosphate + UDP-N-acetylmuramoyl-L-alanyl-gamma-D-glutamyl-meso-2,6-diaminopimelate (R02788, EC 6.3.2.13). Catalysed by UDP-N-acetylmuramoyl-L-alanyl-D-glutamate--2,6-diaminopimelate ligase: murE_1 (NCTC10994_00045), murE_2 (NCTC10994_00555).
- UDP-N-acetylmuramoyl-L-alanyl-gamma-D-glutamyl-meso-2,6-diaminopimelate => UDP-N-acetylmuramoyl-L-alanyl-D-glutamyl-6-carboxy-L-lysyl-D-alanyl-D-alanine. ATP + UDP-N-acetylmuramoyl-L-alanyl-gamma-D-glutamyl-meso-2,6-diaminopimelate + D-Alanyl-D-alanine <=> ADP + Orthophosphate + UDP-N-acetylmuramoyl-L-alanyl-D-glutamyl-6-carboxy-L-lysyl-D-alanyl-D-alanine (R04617, EC 6.3.2.10). Catalysed by UDP-N-acetylmuramoyl-tripeptide--D-alanyl-D-alanine ligase: murF (NCTC10994_00046).
- L-Homoserine <=> L-Aspartate 4-semialdehyde. L-Homoserine + NAD+ <=> L-Aspartate 4-semialdehyde + NADH + H+ (R01773, EC 1.1.1.3). Catalysed by homoserine dehydrogenase: thrA (NCTC10994_01182).
- L-Homoserine <=> L-Aspartate 4-semialdehyde. L-Homoserine + NADP+ <=> L-Aspartate 4-semialdehyde + NADPH + H+ (R01775, EC 1.1.1.3). Catalysed by homoserine dehydrogenase: thrA.

## Modules complete in this genome
- Lysine biosynthesis, succinyl-DAP pathway, aspartate => lysine (M00016)
